Organism: Marchantia polymorpha
Source: MpolymorphaCyc enzyme list, placed on PMN pathways by enzyme name (computationally predicted pathway/genome database)

Reaction steps:
1. UDP-α-D-xylose + a (1→4)-β-D-xylan => UDP + a (1→4)-β-D-xylan (EC 2.4.2.24)
   enzyme: alpha-xylosyltransferase, encoded by Mapoly0004s0253, Mapoly0021s0023, Mapoly0021s0020, Mapoly0021s0022, Mapoly0010s0005, Mapoly0010s0003, Mapoly0075s0004, Mapoly0113s0008
2. UDP-α-D-glucuronate + a (1→4)-β-D-xylan => a glucuronoxylan + UDP (EC 2.4.1)
   no enzyme is linked to this step in the database
3. UDP-β-L-arabinopyranose + a (1→4)-β-D-xylan => an arabinoxylan + UDP (EC 2.4.2)
   no enzyme is linked to this step in the database
   follows step 1

Genes (8): Mapoly0004s0253, Mapoly0021s0023, Mapoly0021s0020, Mapoly0021s0022, Mapoly0010s0005, Mapoly0010s0003, Mapoly0075s0004, Mapoly0113s0008

Pathway name: xylan biosynthesis

Identifier: PWY-5800
Pathway class: Secondary Cell Wall
Linked pathways: UDP-α-D-xylose -> UDP-α-D-xylose biosynthesis
Evidence in the reference record: experimental
References: PMID 17944810

Summary (from the reference record of this pathway):
Xylans are a major group of hemicellulose present in the plant cell wall especially in the secondary cell wall and considered to be the second most abundant biopolymer in the plant kingdom. They consist of an β-(1- 4) linked D-xylosyl back bone partially substituted on C2 or C3 position with α- linked L-arabinose or acetyl esters or 4-O-methyl D-glucuronate or D-glucuronate. The ratio and type of substitution vary from plant to plant and even between cell types with in the same plant. While the primary cell walls of dicot plants have α-D-glucuronate (GlcA) and/or 4-O-methyl-α-D-glucuronate (4-O-Me-GlcA) residues as at O-2 of one out of every 6 to 12 xylosyl residue, the xylans in primary walls of grasses have abundant α-L-arabinofuranosyl side chains attached through (1-3) and (1-2) linkages and have only a small amount of glucuronosyl side chains[PMID 11469588].
